One subsystem of Dekkera_bruxellensis (Yeast-Species-GEMs, originalModels), a genome-scale metabolic model of Brettanomyces bruxellensis: 14 reactions and 13 genes.

1. 5-aminolevulinate synthase, EC 2.3.1.37
   H+ + L-glycine + succinyl-CoA => 5-aminolevulinate + CO2 + CoA  (mitochondrion)
   Genes: HEM1 [A0A3F2XZT4_DEKBR]

2. glutamyl-tRNA synthetase, EC 6.1.1.17
   ATP + L-glutamate + tRNA(Glu) => AMP + diphosphate + Glu-tRNA(Glu)  (cytoplasm)
   Genes: GUS1 [A0A3F2XWD7_DEKBR]

3. glutamyl-tRNA synthetase, EC 6.1.1.17
   ATP + L-glutamate + tRNA(Glu) => AMP + diphosphate + Glu-tRNA(Glu)  (mitochondrion)
   Genes: MSE1 [A0A3F2Y4Q6_DEKBR]

4. porphobilinogen synthase, EC 4.2.1.24
   2 5-aminolevulinate => H+ + 2 H2O + porphobilinogen  (cytoplasm)
   Genes: HEM2 [A0A3F2Y4N6_DEKBR]

5. hydroxymethylbilane synthase, EC 2.5.1.61
   H2O + 4 porphobilinogen => 4 ammonium + preuroporphyrinogen  (cytoplasm)
   Genes: HEM3 [A0A3F2Y738_DEKBR]

6. uroporphyrinogen-III synthase, EC 4.2.1.75
   preuroporphyrinogen => H2O + uroporphyrinogen III  (cytoplasm)
   Genes: HEM4 [A0A3F2Y7P4_DEKBR]

7. uroporphyrinogen decarboxylase (uroporphyrinogen III), EC 4.1.1.37
   4 H+ + uroporphyrinogen III => 4 CO2 + coproporphyrinogen III  (cytoplasm)
   Genes: HEM12 [Dekkera_bruxellensis@Seq_42]

8. coproporphyrinogen oxidase (O2 required), EC 1.3.3.3
   coproporphyrinogen III + 2 H+ + oxygen => 2 CO2 + 2 H2O + protoporphyrinogen  (cytoplasm)
   Genes: HEM13 [A0A3F2Y6F7_DEKBR]

9. uroporphyrinogen methyltransferase, EC 2.1.1.107
   2 S-adenosyl-L-methionine + uroporphyrinogen III => H+ + precorrin-2 + 2 S-adenosyl-L-homocysteine  (cytoplasm)
   Genes: MET1 [A0A3F2XZR1_DEKBR]

10. sirohydrochlorin dehydrogenase, EC 1.3.1.76, 4.99.1.4
   NAD + precorrin-2 => H+ + NADH + sirohydrochlorin  (cytoplasm)
   Genes: MET8 [A0A3F2XZ78_DEKBR]

11. sirohydrochlorin ferrochetalase, EC 1.3.1.76, 4.99.1.4
   iron(2+) + sirohydrochlorin => 3 H+ + siroheme  (cytoplasm)
   Genes: MET8 [A0A3F2XZ78_DEKBR]

12. protoporphyrinogen oxidase, EC 1.3.3.4
   3 oxygen + 2 protoporphyrinogen => 6 H2O + 2 protoporphyrin  (mitochondrion)
   Genes: HEM14 [A0A3F2Y4K8_DEKBR]

13. ferrochelatase, EC 4.99.1.1
   iron(2+) + protoporphyrin => ferroheme b + 2 H+  (mitochondrion)
   Genes: HEM15 [A0A3F2XYE8_DEKBR]

14. Heme O synthase, EC 2.5.1.-
   farnesyl diphosphate + ferroheme b + H2O => diphosphate + heme o  (mitochondrion)
   Genes: COX10 [A0A3F2Y192_DEKBR]

Subsystem: Porphyrin and chlorophyll metabolism